MapMan bin: Lipid metabolism > fatty acid biosynthesis > plastidial fatty acid synthase (ptFAS) system > elongation of exogenous fatty acid chains > medium-chain acyl-ACP synthetase
Species: Chlamydomonas reinhardtii
Database: MapMan bin assignment (PLAZA 5.0)
Identifier: 5.1.4.6.1
Parent bin: Lipid metabolism > fatty acid biosynthesis > plastidial fatty acid synthase (ptFAS) system > elongation of exogenous fatty acid chains

Genes assigned to this bin (1):
- CHLRE_06g299800v5 (uncharacterized protein)
